DNA replication in Alysiella filiformis DSM 16848

Class: Genetic information processing. Proteins placed by automatic annotation (unreviewed entries).

Member: ribonucleoside-diphosphate reductase (EC 1.17.4.1). Genes: SAMN02746062_01202 (A0A286EBR0)
  a 2'-deoxyribonucleoside 5'-diphosphate + [thioredoxin]-disulfide + H2O = a ribonucleoside 5'-diphosphate + [thioredoxin]-dithiol [RHEA:23252]
Other members. Genes: SAMN02746062_00453 (A0A286E509)
